Lipid IV(A) biosynthesis in Zavarzinia aquatilis

Class: Glycolipid biosynthesis. Proteins placed by automatic annotation (unreviewed entries).

Sub-pathway: lipid IV(A) from (3R)-3-hydroxytetradecanoyl-[acyl-carrier-protein] and UDP-N-acetyl-alpha-D-glucosamine
Step 1 of 6: acyl-[acyl-carrier-protein]--UDP-N-acetylglucosamine O-acyltransferase (EC 2.3.1.129). Genes: lpxA (DKG74_02445, A0A317EGE6)
  a (3R)-hydroxyacyl-[ACP] + UDP-N-acetyl-alpha-D-glucosamine = a UDP-3-O-[(3R)-3-hydroxyacyl]-N-acetyl-alpha-D-glucosamine + holo-[ACP] [RHEA:67812]
Step 2 of 6: UDP-3-O-acyl-N-acetylglucosamine deacetylase (EC 3.5.1.108). Genes: lpxC (DKG74_08010, A0A317EEX0)
  a UDP-3-O-[(3R)-3-hydroxyacyl]-N-acetyl-alpha-D-glucosamine + H2O = a UDP-3-O-[(3R)-3-hydroxyacyl]-alpha-D-glucosamine + acetate [RHEA:67816]
Step 6 of 6: tetraacyldisaccharide 4'-kinase (EC 2.7.1.130). Genes: lpxK (DKG74_12745, A0A317E2J9)
  a lipid A disaccharide + ATP = a lipid IVA + ADP + H(+) [RHEA:67840]
